C21-steroid hormone metabolism in Geotrypetes seraphini

Class: Lipid metabolism. Proteins placed by automatic annotation (unreviewed entries).

Member: cholesterol monooxygenase (side-chain-cleaving) (EC 1.14.15.6). Genes: CYP11A1 (A0A6P8NL72)
  6 reduced [adrenodoxin] + cholesterol + 3 O2 + 6 H(+) = 4-methylpentanal + pregnenolone + 6 oxidized [adrenodoxin] + 4 H2O [RHEA:35739]
